Trehalose biosynthesis in Xanthomonas albilineans GPE PC73

Class: Glycan biosynthesis. Proteins placed by automatic annotation (unreviewed entries).

Member: alpha,alpha-trehalose-phosphate synthase (UDP-forming) (EC 2.4.1.15). Genes: otsA (XALc_0697, D2UBP0)
  D-glucose 6-phosphate + UDP-alpha-D-glucose = alpha,alpha-trehalose 6-phosphate + UDP + H(+) [RHEA:18889]
Member: trehalose-phosphatase (EC 3.1.3.12). Genes: XALc_0699 (D2UBP2)
  alpha,alpha-trehalose 6-phosphate + H2O = alpha,alpha-trehalose + phosphate [RHEA:23420]
Other members. Genes: glgB (XALc_2592, D2UFB0)
